N(7)-methylguanine-tRNA biosynthesis in Hydrogenophaga intermedia

Class: tRNA modification. Proteins placed by automatic annotation (unreviewed entries).

Member: tRNA (guanine(46)-N(7))-methyltransferase (EC 2.1.1.33). Genes: trmB (BN948_02193, A0A1L1PLF6)
  guanosine(46) in tRNA + S-adenosyl-L-methionine = N(7)-methylguanosine(46) in tRNA + S-adenosyl-L-homocysteine [RHEA:42708]
